Biotin biosynthesis in Fodinibius halophilus

Class: Cofactor biosynthesis. Proteins placed by automatic annotation (unreviewed entries).

Sub-pathway: 7,8-diaminononanoate from 8-amino-7-oxononanoate (SAM route)
Step 1 of 1: adenosylmethionine--8-amino-7-oxononanoate transaminase (EC 2.6.1.62). Genes: bioA (G3569_01355, A0A6M1T717)
  (8S)-8-amino-7-oxononanoate + S-adenosyl-L-methionine = S-adenosyl-4-methylsulfanyl-2-oxobutanoate + (7R,8S)-7,8-diammoniononanoate [RHEA:16861]

Sub-pathway: biotin from 7,8-diaminononanoate
Step 1 of 2: dethiobiotin synthase (EC 6.3.3.3). Genes: bioD (G3569_01350, A0A6M1T2Z2)
  (7R,8S)-7,8-diammoniononanoate + CO2 + ATP = (4R,5S)-dethiobiotin + ADP + phosphate + 3 H(+) [RHEA:15805]
Step 2 of 2: biotin synthase (EC 2.8.1.6). Genes: bioB (G3569_06955, A0A6M1T254)
  (4R,5S)-dethiobiotin + (sulfur carrier)-SH + 2 reduced [2Fe-2S]-[ferredoxin] + 2 S-adenosyl-L-methionine = (sulfur carrier)-H + biotin + 2 5'-deoxyadenosine + 2 L-methionine + 2 oxidized [2Fe-2S]-[ferredoxin] [RHEA:22060]
